Organism: Triticum turgidum
Source: MapMan bin assignment (PLAZA 5.0)

Genes assigned to this bin (4):
TRITD5Av1G218520, TRITD1Bv1G084950, TRITD1Av1G071780, TRITD5Bv1G215990

MapMan bin: RNA biosynthesis > RNA polymerase II-dependent transcription > transcription initiation > TFIIa basal transcription factor heterodimer > large subunit
Identifier: 15.3.3.1.1
Parent bin: RNA biosynthesis > RNA polymerase II-dependent transcription > transcription initiation > TFIIa basal transcription factor heterodimer
